23S rRNA modification in Cyanobium gracile PCC 6307

Genome GCF_000316515.1 (Cyanobacteriota); 4 of 12 orthologous groups present.

- RlmL, 23S rRNA G2445 N2-methylase RlmL (COG0116; EC 2.1.1.173): CYAGR_RS06940 (WP_015109090.1, 391 aa)
  guanosine(2445) in 23S rRNA + S-adenosyl-L-methionine = N(2)-methylguanosine(2445) in 23S rRNA + S-adenosyl-L-homocysteine + H(+)
- RlmN, 23S rRNA A2503 and tRNA A37 adenine C2-methylase RlmN (COG0820; EC 2.1.1.192): CYAGR_RS14310 (WP_015110550.1, 352 aa)
  (1) adenosine(2503) in 23S rRNA + 2 reduced [2Fe-2S]-[ferredoxin] + 2 S-adenosyl-L-methionine = 2-methyladenosine(2503) in 23S rRNA + 5'-deoxyadenosine + L-methionine + 2 oxidized [2Fe-2S]-[ferredoxin] + S-adenosyl-L-homocysteine. (2) adenosine(37) in tRNA + 2 reduced [2Fe-2S]-[ferredoxin] + 2 S-adenosyl-L-methionine = 2-methyladenosine(37) in tRNA + 5'-deoxyadenosine + L-methionine + 2 oxidized [2Fe-2S]-[ferredoxin] + S-adenosyl-L-homocysteine
- RluA, 23S rRNA- or tRNA-specific pseudouridine synthase RluA (COG0564; EC 5.4.99.28;EC 5.4.99.29): CYAGR_RS13060 (WP_015110305.1, 316 aa), CYAGR_RS13435 (WP_015110385.1, 352 aa)
  uridine(32) in tRNA = pseudouridine(32) in tRNA; uridine(746) in 23S rRNA = pseudouridine(746) in 23S rRNA
- MrnC, 23S rRNA maturation mini-RNase III (COG1939; EC 3.1.26.-): CYAGR_RS01970 (WP_015108083.1, 135 aa)
Not found in this genome: RlmE (COG0293), RlmF (COG3129), RlmH (COG1576), RlmJ (COG2961), RlmK (COG1092), RlmM (COG2933), RlhA (COG0826), YhaM (COG3481)
